Disease: progressive osseous heteroplasia
Species: Mus musculus
Database: Rat Genome Database disease ontology annotations
Description: A syndrome characterized by infantile onset of dermal ossification followed by progressive bone formation in skeletal muscle and deep fascia that has material basis in heterozygous loss of function mutation in the Gs-alpha isoform of the GNAS gene on chromosome 20q13.32.
Identifier: DOID:0111535
Synonyms: cutaneous ossification; ectopic ossification familial type; familial ectopic ossification; osteodermia; osteoma cutis; osteosis cutis
Parent terms: is a autosomal dominant disease; is a syndrome; is a Metabolic Bone Diseases; is a Heterotopic Ossification; is a Genetic Skin Diseases
Evidence codes: ISO sequence orthology

Genes annotated directly (6):
- Ctnnb1 (catenin beta 1): ISO PMID:18422975
- Gnas (GNAS complex locus): ISO from CTD; ISO from OMIM; ISO from ClinVar PMID:10980525
- Bglap (bone gamma carboxyglutamate protein): ISO PMID:18422975
- Spp1 (secreted phosphoprotein 1): ISO PMID:18422975
- Bmp4 (bone morphogenetic protein 4): ISO PMID:18422975
- Sparc (secreted acidic cysteine rich glycoprotein): ISO PMID:18422975
